Ribosome 30S subunit in Kutzneria albida DSM 43870

Genome GCF_000525635.1 (Actinomycetota); 20 of 21 orthologous groups present.

- RpsA, Ribosomal protein S1 (COG0539): KALB_RS12950 (WP_025356142.1, 488 aa), KALB_RS25815 (WP_025358601.1, 1031 aa)
- RpsB, Ribosomal protein S2 (COG0052): KALB_RS35850 (WP_025360497.1, 277 aa)
- RpsC, Ribosomal protein S3 (COG0092): KALB_RS40395 (WP_025361377.1, 276 aa)
- RpsD, Ribosomal protein S4 or related protein (COG0522): KALB_RS40285 (WP_025361357.1, 201 aa)
- RpsE, Ribosomal protein S5 (COG0098): KALB_RS40340 (WP_025361366.1, 202 aa)
- RpsF, Ribosomal protein S6 (COG0360): KALB_RS43105 (WP_081790073.1, 98 aa)
- RpsG, Ribosomal protein S7 (COG0049): KALB_RS40445 (WP_025361386.1, 156 aa)
- RpsH, Ribosomal protein S8 (COG0096): KALB_RS40355 (WP_025361369.1, 132 aa)
- RpsI, Ribosomal protein S9 (COG0103): KALB_RS40195 (WP_025361339.1, 182 aa)
- RpsJ, Ribosomal protein S10 (COG0051): KALB_RS40430 (WP_003938093.1, 101 aa)
- RpsK, Ribosomal protein S11 (COG0100): KALB_RS40290 (WP_025361358.1, 135 aa)
- RpsL, Ribosomal protein S12 (COG0048): KALB_RS40450 (WP_025361387.1, 124 aa)
- RpsM, Ribosomal protein S13 (COG0099): KALB_RS40295 (WP_025361359.1, 126 aa)
- RpsN, Ribosomal protein S14 (COG0199): KALB_RS03560 (WP_025354351.1, 101 aa), KALB_RS40360 (WP_025361370.1, 61 aa)
- RpsO, Ribosomal protein S15P/S13E (COG0184): KALB_RS35320 (WP_025360396.1, 89 aa)
- RpsP, Ribosomal protein S16 (COG0228): KALB_RS35925 (WP_025360512.1, 155 aa)
- RpsQ, Ribosomal protein S17 (COG0186): KALB_RS40380 (WP_025361374.1, 92 aa)
- RpsR, Ribosomal protein S18 (COG0238): KALB_RS03555 (WP_025354350.1, 79 aa), KALB_RS43115 (WP_025361893.1, 80 aa)
- RpsS, Ribosomal protein S19 (COG0185): KALB_RS40405 (WP_025361379.1, 93 aa)
- RpsT, Ribosomal protein S20 (COG0268): KALB_RS08065 (WP_025355215.1, 87 aa)
Not found in this genome: RpsU (COG0828)
